358742.4 (emmamglass/ProbioticsAndWomensHealth): Geraniol degradation
Organism: Enterocloster aldenensis
4 reactions and 3 genes.
The model file names no subsystems; reactions are grouped by the subsystem or pathway that their identifiers have in BiGG, VMH, KEGG or MetaCyc, so a group may be only a fragment of its pathway.
Identifiers like mop:Mesop_2666 are KEGG genes, often of other species, which seem to stand in for this genome's matching genes.

1. 3-hydroxy-5-methylhex-4-enoyl-CoA hydro-lyase (rxn07882_c), EC 4.2.1.-, 4.2.1.17
   (2E)-5-Methylhexa-2,4-dienoyl-CoA + H2O <-> 3-Hydroxy-5-methylhex-4-enoyl-CoA  (cytosol)
   Genes: mop:Mesop_2666

2. 3-methylcrotonyl-CoA:acetyl-CoA C-acyltransferase (rxn07884_c), EC 2.3.1.-, 2.3.1.16
   5-Methyl-3-oxo-4-hexenoyl-CoA + CoA <-> Acetyl-CoA + Dimethylacryloyl-CoA  (cytosol)
   Genes: ess:ATZ33_03105

3. 7-methyl-3-oxo-6-octenoyl-CoA:acetyl-CoA C-acyltransferase (rxn07880_c), EC 2.3.1.-, 2.3.1.16
   7-Methyl-3-oxo-6-octenoyl-CoA + CoA <-> 5-Methylhex-4-enoyl-CoA + Acetyl-CoA  (cytosol)
   Genes: ess:ATZ33_03105

4. 3-Hydroxy-3-(4-Methylpent-3-En-1-Yl)Glutaryl-Coa Acetate-Lyase (7-Methyl-3-Oxooct-6-Enoyl-Coa-Forming) (rxn07879_c), EC 4.1.3.26, 4.1.3.4
   3-Hydroxy-3-(4-methylpent-3-en-1-yl)glutaryl-CoA <-> 7-Methyl-3-oxo-6-octenoyl-CoA + Acetate  (cytosol)
   Genes: fpr:FP2_10710